A KEGG organism pathway
Organism: Coprobacter secundus subsp. similis (Prokaryotes > Bacteria > Bacteroidota > Coprobacter)
Projected from a reference pathway through KEGG orthologs, so not all of it need apply to this organism.

[Reaction sequence 1 (genes listed for only part of it)]
Step 1: Acetyl-CoA + Oxaloacetate <=> Citrate. Citrate + CoA <=> Acetyl-CoA + H2O + Oxaloacetate (R00351, EC 2.3.3.1). Catalysed by citrate synthase: Cop2CBH44_06150.
Step 2: Citrate <=> cis-Aconitate. Citrate <=> cis-Aconitate + H2O (R01325, EC 4.2.1.3). Catalysed by aconitate hydratase: Cop2CBH44_06130.
Step 3: cis-Aconitate <=> Isocitrate. Isocitrate <=> cis-Aconitate + H2O (R01900, EC 4.2.1.3). Catalysed by aconitate hydratase: Cop2CBH44_06130.
Step 4: Isocitrate => Glyoxylate. Reaction R00479. No gene is listed for this step.
Step 5: Acetyl-CoA + Glyoxylate => (S)-Malate. Reaction R00472 or R00473 then R10612. No gene is listed for this step.
Step 6: (S)-Malate <=> Oxaloacetate. (S)-Malate + NAD+ <=> Oxaloacetate + NADH + H+ (R00342, EC 1.1.1.37). Catalysed by malate dehydrogenase: Cop2CBH44_13880, mdh (Cop2CBH44_25150).

[Reaction sequence 2]
Step 1: Propanoyl-CoA => (S)-Methylmalonyl-CoA. ATP + Propanoyl-CoA + HCO3- <=> ADP + Orthophosphate + (S)-Methylmalonyl-CoA (R01859, EC 6.4.1.3). Catalysed by propionyl-CoA carboxylase beta subunit: Cop2CBH44_13320.
Step 2: (S)-Methylmalonyl-CoA => (R)-Methylmalonyl-CoA. (R)-Methylmalonyl-CoA <=> (S)-Methylmalonyl-CoA (R02765, EC 5.1.99.1). Catalysed by methylmalonyl-CoA/ethylmalonyl-CoA epimerase: Cop2CBH44_11950.
Step 3: (R)-Methylmalonyl-CoA <=> Succinyl-CoA (R00833, EC 5.4.99.2). Catalysed by methylmalonyl-CoA mutase: Cop2CBH44_03380, Cop2CBH44_03390.

[Further reactions]
* (2S)-Ethylmalonyl-CoA <=> (2R)-Ethylmalonyl-CoA (R09979, EC 5.1.99.1). Catalysed by methylmalonyl-CoA/ethylmalonyl-CoA epimerase: Cop2CBH44_11950.
* 2-Phosphoglycolate => Glycolate. 2-Phosphoglycolate + H2O <=> Glycolate + Orthophosphate (R01334, EC 3.1.3.18). Catalysed by phosphoglycolate phosphatase: Cop2CBH44_28750, Cop2CBH44_20690.
* Hydrogen peroxide => Oxygen. 2 Hydrogen peroxide <=> Oxygen + 2 H2O (R00009, EC 1.11.1.6). Catalysed by catalase: katA (Cop2CBH44_08410).
* Glycine => L-Serine. 5,10-Methylenetetrahydrofolate + Glycine + H2O <=> Tetrahydrofolate + L-Serine (R00945, EC 2.1.2.1). Catalysed by glycine hydroxymethyltransferase: glyA (Cop2CBH44_29600).
* Hydroxypyruvate => D-Glycerate. D-Glycerate + NAD+ <=> Hydroxypyruvate + NADH + H+ (R01388, EC 1.1.1.29). Catalysed by glycerate dehydrogenase: Cop2CBH44_04360.
* Glycolate <=> Glyoxylate. Glycolate + NAD+ <=> Glyoxylate + NADH + H+ (R00717, EC 1.1.1.29). Catalysed by glycerate dehydrogenase: Cop2CBH44_04360.
* L-Glutamate => L-Glutamine. ATP + L-Glutamate + Ammonia <=> ADP + Orthophosphate + L-Glutamine (R00253, EC 6.3.1.2). Catalysed by glutamine synthetase: Cop2CBH44_05440, Cop2CBH44_28310.
* D-Glycerate => 2-Phospho-D-glycerate. D-Glycerate + ATP <=> 2-Phospho-D-glycerate + ADP (R08572, EC 2.7.1.165). Catalysed by glycerate 2-kinase: Cop2CBH44_30540.
* Acetate => Acetyl-CoA. ATP + Acetate + CoA <=> AMP + Diphosphate + Acetyl-CoA (R00235, EC 6.2.1.1). Catalysed by acetyl-CoA synthetase: Cop2CBH44_18350.
* 4-Hydroxy-2-oxoglutarate <=> Pyruvate + Glyoxylate (R00470, EC 4.1.3.42). Catalysed by 2-dehydro-3-deoxyphosphogluconate aldolase / (4S)-4-hydroxy-2-oxoglutarate aldolase: Cop2CBH44_14370.
* N-Formylderivatives => Formate. 10-Formyltetrahydrofolate + H2O <=> Formate + Tetrahydrofolate (R00944, EC 3.5.1.10). Catalysed by formyltetrahydrofolate deformylase: purU (Cop2CBH44_08330).
* Ethylene glycol <=> Glycolaldehyde. Ethylene glycol + NAD+ <=> Glycolaldehyde + NADH + H+ (R01781, EC 1.1.1.77). Catalysed by lactaldehyde reductase: Cop2CBH44_14940.

Name of this pathway: Glyoxylate and dicarboxylate metabolism - Coprobacter secundus subsp. similis
KEGG pathway copr00630
Class: Metabolism > Carbohydrate metabolism
